A KEGG organism pathway
Organism: Streptomyces rutgersensis (Prokaryotes > Bacteria > Actinomycetota > Streptomyces)
Derived from the reference map by orthology, which does not show that the pathway is active here.

## Reaction sequence 1
1. D-Fructose 6-phosphate <=> D-Mannose 6-phosphate. D-Mannose 6-phosphate <=> D-Fructose 6-phosphate (R00772, EC 5.3.1.8). Catalysed by mannose-6-phosphate isomerase: manA (F0345_18685).
2. D-Mannose 6-phosphate <=> D-Mannose 1-phosphate (R01818, EC 5.4.2.8). Catalysed by phosphomannomutase: F0345_09680, F0345_18670; mannose-1-phosphate guanylyltransferase / phosphomannomutase: F0345_03010.
3. D-Mannose 1-phosphate => GDP-mannose. GTP + D-Mannose 1-phosphate <=> Diphosphate + GDP-mannose (R00885, EC 2.7.7.13). Catalysed by mannose-1-phosphate guanylyltransferase: F0345_18610; mannose-1-phosphate guanylyltransferase / phosphomannomutase: F0345_03010.

## Further reactions
  GDP-mannose => GDP-4-dehydro-6-deoxy-D-mannose. GDP-mannose <=> GDP-4-dehydro-6-deoxy-D-mannose + H2O (R00888, EC 4.2.1.47). Catalysed by GDPmannose 4,6-dehydratase: F0345_01415.
  D-Fructose => D-Fructose 6-phosphate. ATP + D-Fructose <=> ADP + D-Fructose 6-phosphate (R00760, EC 2.7.1.4). Catalysed by fructokinase: F0345_01015, F0345_24535.
  D-Fructose 6-phosphate => D-Fructose 1,6-bisphosphate. ATP + D-Fructose 6-phosphate <=> ADP + D-Fructose 1,6-bisphosphate (R00756, EC 2.7.1.11). Catalysed by ATP-dependent phosphofructokinase / diphosphate-dependent phosphofructokinase: F0345_02465, F0345_21100.
  D-Fructose 1,6-bisphosphate => D-Fructose 6-phosphate. D-Fructose 1,6-bisphosphate + H2O <=> D-Fructose 6-phosphate + Orthophosphate (R00762, EC 3.1.3.11). Catalysed by fructose-1,6-bisphosphatase II: glpX (F0345_09150).
  D-Fructose 6-phosphate <=> D-Fructose 1,6-bisphosphate. Diphosphate + D-Fructose 6-phosphate <=> Orthophosphate + D-Fructose 1,6-bisphosphate (R00764, EC 2.7.1.90). Catalysed by ATP-dependent phosphofructokinase / diphosphate-dependent phosphofructokinase: F0345_02465, F0345_21100.
  D-Fructose 1,6-bisphosphate <=> D-Glyceraldehyde 3-phosphate. D-Fructose 1,6-bisphosphate <=> Glycerone phosphate + D-Glyceraldehyde 3-phosphate (R01068, EC 4.1.2.13). Catalysed by fructose-bisphosphate aldolase, class II: fbaA (F0345_13295), F0345_16310.
  D-Glyceraldehyde 3-phosphate <=> Glycerone phosphate (R01015, EC 5.3.1.1). Catalysed by triosephosphate isomerase (TIM): F0345_05505.
  D-Fructose 1-phosphate <=> Glycerone phosphate + D-Glyceraldehyde (R02568, EC 4.1.2.13). Catalysed by fructose-bisphosphate aldolase, class II: fbaA, F0345_16310.
  D-Fructose 1-phosphate => D-Fructose 1,6-bisphosphate. ATP + D-Fructose 1-phosphate <=> ADP + D-Fructose 1,6-bisphosphate (R13203, EC 2.7.1.56). Catalysed by 1-phosphofructokinase: pfkB (F0345_26910).
  D-Fructose => D-Fructose 1-phosphate. Protein N(pi)-phospho-L-histidine + D-Fructose <=> Protein histidine + D-Fructose 1-phosphate (R03232, EC 2.7.1.202). Catalysed by fructose PTS system EIIBC or EIIC component: F0345_26905.
  alpha-D-Glucose <=> D-Fructose (R00878, EC 5.3.1.5). Catalysed by xylose isomerase: xylA (F0345_26220).
  L-Fuculose 1-phosphate => (S)-Lactaldehyde + Glycerone phosphate. L-Fuculose 1-phosphate <=> Glycerone phosphate + (S)-Lactaldehyde (R02262, EC 4.1.2.17). Catalysed by L-fuculose-phosphate aldolase: F0345_05260.
  D-Allose 6-phosphate <=> D-Allulose 6-phosphate (R09030, EC 5.3.1.6). Catalysed by ribose 5-phosphate isomerase B: F0345_08330.
  D-Mannitol 1-phosphate <=> Mannitol. D-Mannitol 1-phosphate + H2O <=> Mannitol + Orthophosphate (R02167, EC 3.1.3.22). Catalysed by mannitol-1-/sugar-/sorbitol-6-phosphatase: F0345_03840, F0345_07305.

Name of this pathway: Fructose and mannose metabolism - Streptomyces rutgersensis
KEGG pathway srug00051
Class: Metabolism > Carbohydrate metabolism

## Modules complete in this genome
  GDP-Man biosynthesis, Fru-6P => GDP-Man (M01000)
